Lipid IV(A) biosynthesis in Rhizobium terricola

Class: Glycolipid biosynthesis. Proteins placed by automatic annotation (unreviewed entries).

Sub-pathway: lipid IV(A) from (3R)-3-hydroxytetradecanoyl-[acyl-carrier-protein] and UDP-N-acetyl-alpha-D-glucosamine
Step 1 of 6: acyl-[acyl-carrier-protein]--UDP-N-acetylglucosamine O-acyltransferase (EC 2.3.1.129). Genes: lpxA (HHL25_06400, A0A7Y0AUT3)
  a (3R)-hydroxyacyl-[ACP] + UDP-N-acetyl-alpha-D-glucosamine = a UDP-3-O-[(3R)-3-hydroxyacyl]-N-acetyl-alpha-D-glucosamine + holo-[ACP] [RHEA:67812]
Step 2 of 6: UDP-3-O-acyl-N-acetylglucosamine deacetylase (EC 3.5.1.108). Genes: lpxC (HHL25_03395, A0A7Y0ATE1)
  a UDP-3-O-[(3R)-3-hydroxyacyl]-N-acetyl-alpha-D-glucosamine + H2O = a UDP-3-O-[(3R)-3-hydroxyacyl]-alpha-D-glucosamine + acetate [RHEA:67816]
Step 6 of 6: tetraacyldisaccharide 4'-kinase (EC 2.7.1.130). Genes: lpxK (HHL25_10980, A0A7Y0AW84)
  a lipid A disaccharide + ATP = a lipid IVA + ADP + H(+) [RHEA:67840]
